One subsystem of KBase model GCF_000022305.1, a genome-scale metabolic model of [Acidovorax] ebreus TPSY: 19 reactions and 27 genes.
The model file names no subsystems; reactions are grouped by the subsystem or pathway that their identifiers have in BiGG, VMH, KEGG or MetaCyc, so a group may be only a fragment of its pathway.

- NAD + Phosphate + Glyceraldehyde3-phosphate <-> NADH + H+ + 1,3-Bisphospho-D-glycerate in the cytosol. D-Glyceraldehyde-3-phosphate:NAD+ oxidoreductase(phosphorylating) (EC 1.2.1.12, 1.2.1.59), encoded by DTPSY_RS16620.
- ATP + 3-Phosphoglycerate <-> ADP + 1,3-Bisphospho-D-glycerate in the cytosol. ATP:3-phospho-D-glycerate 1-phosphotransferase (EC 2.7.2.3), encoded by DTPSY_RS17045.
- H2O + 1,3-Bisphospho-D-glycerate -> Phosphate + H+ + 3-Phosphoglycerate in the cytosol. 3-Phospho-D-glyceroyl phosphate phosphohydrolase (EC 3.6.1.7), encoded by DTPSY_RS00045.
- 2-Phospho-D-glycerate <-> 3-Phosphoglycerate in the cytosol. 2-Phospho-D-glycerate 2,3-phosphomutase (EC 5.4.2.1, 5.4.2.11, 5.4.2.12), encoded by DTPSY_RS02480 and DTPSY_RS14165.
- Oxaloacetate + GTP -> CO2 + GDP + Phosphoenolpyruvate in the cytosol. GTP:oxaloacetate carboxy-lyase (adding GTP;phosphoenolpyruvate-forming) (EC 4.1.1.32), encoded by DTPSY_RS00480.
- ATP + Pyruvate <-> ADP + Phosphoenolpyruvate + H+ in the cytosol. ATP:pyruvate 2-O-phosphotransferase (EC 2.7.1.40), encoded by DTPSY_RS16595.
- 2-Phospho-D-glycerate <-> H2O + Phosphoenolpyruvate in the cytosol. 2-phospho-D-glycerate hydro-lyase (phosphoenolpyruvate-forming) (EC 4.2.1.11), encoded by DTPSY_RS04535.
- NAD + L-Lactate <-> NADH + Pyruvate + H+ in the cytosol. (S)-Lactate:NAD+ oxidoreductase (EC 1.1.1.27), encoded by DTPSY_RS02615 and DTPSY_RS14075 and DTPSY_RS13285.
- Pyruvate + TPP + H+ -> CO2 + 2-Hydroxyethyl-ThPP in the cytosol. pyruvate:thiamin diphosphate acetaldehydetransferase (decarboxylating) (EC 1.2.4.1, 2.2.1.6, 4.1.1.1), encoded by (DTPSY_RS09805 and DTPSY_RS09810) or (DTPSY_RS08325 and DTPSY_RS10525).
- Lipoamide + 2-Hydroxyethyl-ThPP <-> TPP + S-Acetyldihydrolipoamide in the cytosol. 2-(alpha-Hydroxyethyl)thiamine diphosphate:lipoamide (EC 1.2.4.1), encoded by DTPSY_RS08325 and DTPSY_RS10525.
- Acetyl-CoA + Dihydrolipoamide <-> CoA + S-Acetyldihydrolipoamide in the cytosol. acetyl-CoA:enzyme N6-(dihydrolipoyl)lysine S-acetyltransferase (EC 2.3.1.12), encoded by DTPSY_RS08330.
- Glyceraldehyde3-phosphate <-> Glycerone-phosphate in the cytosol. D-glyceraldehyde-3-phosphate aldose-ketose-isomerase (EC 5.3.1.1), encoded by DTPSY_RS04320.
- NAD + Ethanol <-> NADH + H+ + Acetaldehyde in the cytosol. Ethanol:NAD+ oxidoreductase (EC 1.1.1.1, 1.1.1.71), encoded by DTPSY_RS04805 and DTPSY_RS03090 and DTPSY_RS10005 and DTPSY_RS08505.
- H2O + NAD + Acetaldehyde -> NADH + Acetate + 2 H+ in the cytosol. Acetaldehyde:NAD+ oxidoreductase (EC 1.2.1.3, 1.2.1.5), encoded by DTPSY_RS09875 and DTPSY_RS08510.
- ATP + CoA + Acetate <-> PPi + AMP + Acetyl-CoA + H+ in the cytosol. Acetate:CoA ligase (AMP-forming) (EC 6.2.1.1), encoded by DTPSY_RS04885.
- Glucose-1-phosphate <-> D-glucose-6-phosphate in the cytosol. alpha-D-Glucose 1-phosphate 1,6-phosphomutase (EC 5.4.2.2, 5.4.2.5), encoded by DTPSY_RS09190.
- D-glucose-6-phosphate <-> beta-D-Glucose 6-phosphate in the cytosol. alpha-D-Glucose 6-phosphate ketol-isomerase (EC 5.1.3.15, 5.3.1.9), encoded by DTPSY_RS03345.
- beta-D-Glucose 6-phosphate <-> D-fructose-6-phosphate in the cytosol. beta-D-Glucose 6-phosphate ketol-isomerase (EC 5.3.1.9), encoded by DTPSY_RS03345.
- D-Glucose <-> beta-D-Glucose in the cytosol. D-glucose 1-epimerase (EC 5.1.3.3), encoded by DTPSY_RS02765.

Genes: DTPSY_RS08325, DTPSY_RS10525, DTPSY_RS16595, DTPSY_RS16620, DTPSY_RS09875, DTPSY_RS08510, DTPSY_RS00480, DTPSY_RS03345, DTPSY_RS02615, DTPSY_RS14075, DTPSY_RS13285, DTPSY_RS04320, DTPSY_RS08330, DTPSY_RS17045, DTPSY_RS02480, DTPSY_RS14165, DTPSY_RS00045, DTPSY_RS04805, DTPSY_RS03090, DTPSY_RS10005, DTPSY_RS08505, DTPSY_RS09805, DTPSY_RS09810, DTPSY_RS04535, DTPSY_RS04885, DTPSY_RS09190, DTPSY_RS02765

Subsystem: Glycolysis / Gluconeogenesis